5-phospho-alpha-D-ribose 1-diphosphate biosynthesis in Mycobacterium decipiens

Class: Metabolic intermediate biosynthesis. Proteins placed by automatic annotation (unreviewed entries).

Sub-pathway: 5-phospho-alpha-D-ribose 1-diphosphate from D-ribose 5-phosphate (route I)
Step 1 of 1: ribose-phosphate diphosphokinase (EC 2.7.6.1). Genes: prs (B8W66_11165, A0A1X2LVG7)
  D-ribose 5-phosphate + ATP = 5-phospho-alpha-D-ribose 1-diphosphate + AMP + H(+) [RHEA:15609]
